GMP biosynthesis via salvage pathway in Pelagibacterium luteolum

Class: Purine metabolism. Proteins placed by automatic annotation (unreviewed entries).

Sub-pathway: GMP from guanine
Step 1 of 1: hypoxanthine phosphoribosyltransferase (EC 2.4.2.8); xanthine phosphoribosyltransferase (EC 2.4.2.22). Genes: gpt (SAMN04487974_11370, A0A1G7YDT6)
  IMP + diphosphate = hypoxanthine + 5-phospho-alpha-D-ribose 1-diphosphate [RHEA:17973]
  GMP + diphosphate = guanine + 5-phospho-alpha-D-ribose 1-diphosphate [RHEA:25424]
  XMP + diphosphate = xanthine + 5-phospho-alpha-D-ribose 1-diphosphate [RHEA:10800]
